Organism: Canis lupus familiaris

Receptors in cell-cell communication lists:
- EFNA1: listed by ConnectomeDB2025; inferred from the human pair; PMID 22568954
- EFNA2: listed by ConnectomeDB2025; inferred from the human pair; PMID 22568954
- EFNA3: listed by ConnectomeDB2025; inferred from the human pair; PMID 22568954
- EFNA4: listed by ConnectomeDB2025; inferred from the human pair; PMID 22568954
- EFNA5: listed by ConnectomeDB2025; inferred from the human pair; PMID 22568954

Ligand: EPHA8